Organism: Haloglomus halophilum ZY41, genome GCF_024298885.1 (Euryarchaeota); 1 of 4 orthologous groups of one pathway present.

- OCDMu, Ornithine cyclodeaminase (COG2423; EC 4.3.1.12): NL114_RS08800 (WP_254824414.1, 331 aa), NL114_RS12210 (WP_254821194.1, 311 aa), NL114_RS13085 (WP_254821364.1, 334 aa)
  L-ornithine = L-proline + NH4(+)
Not found in this genome: ProB (COG0263), ProA (COG0014), ProC (COG0345)

Pathway or system: Proline biosynthesis.
